N(7)-methylguanine-tRNA biosynthesis in Paenacidovorax monticola

Class: tRNA modification. Proteins placed by automatic annotation (unreviewed entries).

Member: tRNA (guanine(46)-N(7))-methyltransferase (EC 2.1.1.33). Genes: trmB (H9L24_05625, A0A7H0HII2)
  guanosine(46) in tRNA + S-adenosyl-L-methionine = N(7)-methylguanosine(46) in tRNA + S-adenosyl-L-homocysteine [RHEA:42708]
